Exchange and demand reactions in Ectothiorhodospira marina DSM 241
Subsystem of EMBL GEMs Ectothiorhodospira marina DSM 241, a genome-scale metabolic model of Ectothiorhodospira marina DSM 241. It holds 191 reactions.

Boundary reactions, extracellular space, both ways: (S)-Propane-1,2-diol; D-Glucose; H2O; Meso-2,6-Diaminoheptanedioate; H+; Bicarbonate; D-Glycerate 2-phosphate; 3,4-Dihydroxyphenylacetaldehyde; L-Leucine; 3-Methylbutanoic acid; L-alanine-D-glutamate-meso-2,6-diaminoheptanedioate; 4-Hydroxybenzoate; L-Alanine; 4-Hydroxy-L-threonine; Chloride; L-alanine-D-glutamate-meso-2,6-diaminoheptanedioate-D-alanine; L-Arabinose; 4-Aminobutanoate; Acetoacetate; Acetaldehyde; Acetate; Choline; Phosphate; Adenosine; Inosine; Ammonium; Adenine; Agmatine; L-Malate; D-Alanyl-D-alanine; L-Cysteine; D-Alanine; L-Glutamine; Glycine; L-Serine; L-Threonine; L-Arginine; Allantoin; AMP; Cys-Gly; N-Acetyl-D-glucosamine(anhydrous)N-Acetylmuramic acid; D Arabinose; Fe3+; L-Lysine; Ornithine; Arsenite; Arsenate; Potassium; L-Proline; Methanol; Butyrate (n-C4:0); Benzoate; Calcium; Choline sulfate; N,N'-diacetylchitobiose; Citrate; Magnesium; Mn2+; Co2+; Zinc; Succinate; Formate; Cold adapted KDO(2)-lipid (A); Oxalate; CMP; CO2; Cu2+; Hydrogen cyanide; O2; L-Glutamate; Cytidine; Diacetyl; Deoxyadenosine; DAMP; Decanoate (n-C10:0); DCMP; Deoxycytidine; Dodecanoate (n-C12:0); DGMP; Deoxyguanosine; Dihydroxyacetone; D-Lactate; Dimethyl sulfide; Dimethyl sulfoxide; Dopamine; D-Serine; DTMP; D-Galacturonate; Hexadecanoate (n-C16:0); Hexadecenoate (n-C16:1); Octadecanoate (n-C18:0); Octadecenoate (n-C18:1); Tetradecanoate (n-C14:0); Ethanol; H2; Formaldehyde; Fe2+; Enterochelin; Fe-enterobactin; D-Fructose; Fumarate; Sn-Glycero-3-phosphocholine; Sn-Glycero-3-phosphoethanolamine; Glycerophosphoglycerol; Sn-Glycero-3-phospho-1-inositol; Glycerophosphoserine; L-Galactonate; Reduced glutathione; D-Gluconate; D-Glucuronate; Glycerol 3-phosphate; D-Glyceraldehyde; Glycine betaine; Glycerol 2-phosphate; Glycolate; Glycerol; 4-Amino-4-deoxy-L-arabinose modified core oligosaccharide lipid A (G. metallireducens, variant 2); GMP; Guanosine; Oxidized glutathione; Hydrogen peroxide; Guanine; Hydrogen sulfide; Protoheme; 4-Hydroxyphenylacetate; Hypoxanthine; Hexanoate (n-C6:0); Isobutyrate; L-Isoleucine; IMP; Indole; Myo-Inositol; KDO(2)-lipid IV(A); Lactose; KDO(2)-lipid (A); Lipoate; D-Malate; Maltoheptaose; D-Mannose 1-phosphate; D-Mannose; Molybdate; Nitrous oxide; Nicotinate; Nitrite; UMP; Nitrate; Nitric oxide; Uridine; Octanoate (n-C8:0); Orotate.

Boundary reactions, extracellular space, both ways: Phenylacetaldehyde; Phenylacetic acid; Propionate (n-C3:0); Phenylpropanoate; L-Prolinylglycine; Putrescine; Pyridoxamine; Pyridoxine; Pyruvate; Quinate; Sulfate; L-Tyrosine; L-Valine; Spermidine; Thiocyanate; Urea; Sulfite; Sulfur; Sucrose; D-tartrate; Tetrathionate; Thymidine; L-Threonine O-3-phosphate; Trimethylamine; Trimethylamine N-oxide; Toluene; Trehalose; Thiosulfate; Tetradecenoate (n-C14:1); Undecaprenyl phosphate; Xanthine; Xanthosine 5'-phosphate; Xanthosine; L-Xylulose.

Boundary reactions, cytosol, leaves the system: 2-Octaprenyl-6-hydroxyphenol; P-Cresol; 4-Hydroxy-benzyl alcohol; 5'-deoxyribose; Bis-molybdopterin guanine dinucleotide; Lipoate (protein bound); Siroheme.